Butanoate metabolism in Pediococcus acidilactici ERR2221299
Subsystem of AGORA2 Pediococcus acidilactici ERR2221299, a genome-scale metabolic model of Pediococcus acidilactici ERR2221299, version 2.01. It holds 5 reactions and 7 genes.
Reactions are grouped by the subsystem they have in other AGORA2 strains.

1. acetolactate decarboxylase, EC 4.1.1.5
   (S)-2-Acetolactate + H+ → (R)-Acetoin + CO2  (cytoplasm)
   Genes: ERR2221299.contigs.RAST.CDS.591

2. acetoin dehydrogenase complex, EC 2.3.1.190
   (R)-Acetoin + CoA + NAD+ ⇌ Acetaldehyde + Acetyl-CoA + H+ + NADH  (cytoplasm)
   Genes: ERR2221299.contigs.RAST.CDS.1235 and ERR2221299.contigs.RAST.CDS.1233 and ERR2221299.contigs.RAST.CDS.1232 and ERR2221299.contigs.RAST.CDS.1234

3. R R butanediol dehydrogenase, EC 1.1.1.4
   R R 2 3 Butanediol + NAD+ ⇌ (R)-Acetoin + H+ + NADH  (cytoplasm)
   Genes: ERR2221299.contigs.RAST.CDS.329

4. succinate-semialdehyde dehydrogenase (NAD), reversible, EC 1.2.1.16, 1.2.1.24
   H2O + NAD+ + Succinic semialdehyde ⇌ 2 H+ + NADH + Succinate  (cytoplasm)
   Genes: ERR2221299.contigs.RAST.CDS.1181

5. succinate-semialdehyde dehydrogenase (NADP), reversible, EC 1.2.1.16
   H2O + NADP+ + Succinic semialdehyde ⇌ 2 H+ + NADPH + Succinate  (cytoplasm)
   Genes: ERR2221299.contigs.RAST.CDS.1181

Genes: ERR2221299.contigs.RAST.CDS.591, ERR2221299.contigs.RAST.CDS.1235, ERR2221299.contigs.RAST.CDS.1233, ERR2221299.contigs.RAST.CDS.1232, ERR2221299.contigs.RAST.CDS.1234, ERR2221299.contigs.RAST.CDS.329, ERR2221299.contigs.RAST.CDS.1181